RNA processing > RNA 3'-end processing > mRNA polyadenylation > Cleavage and Polyadenylation Specificity Factor (CPSF) complex > nuclease component CPSF73-II
Cardamine hirsuta, MapMan bin assignment (PLAZA 5.0)

Identifier: 16.3.1.2.4
Parent bin: RNA processing > RNA 3'-end processing > mRNA polyadenylation > Cleavage and Polyadenylation Specificity Factor (CPSF) complex

Genes assigned to this bin (1):
- CARHR144290
